One subsystem of EMBL GEMs Methylomarinum vadi IT 4, a genome-scale metabolic model of Methylomarinum vadi IT 4: 3 reactions and 3 genes.
The model file names no subsystems; reactions are grouped by the subsystem or pathway that their identifiers have in BiGG, VMH, KEGG or MetaCyc, so a group may be only a fragment of its pathway.

- Myo-Inositol + NAD+ → H+ + NADH + 2-Inosose in the cytosol. Inositol 2-dehydrogenase (EC 1.1.1.18), encoded by WP_031434422.1.
- CoA + Pyruvate + Ferredoxin (oxidized form 4:2) → Acetyl-CoA + CO2 + H+ + Ferredoxin (reduced form 4:2) in the cytosol. Pyruvate synthase, encoded by WP_031433333.1.
- ATP + Phosphate + Pyruvate → AMP + H+ + Phosphoenolpyruvate + Diphosphate in the cytosol. Pyruvate,phosphate dikinase. (EC 2.7.9.1), encoded by WP_031433822.1.

Subsystem: Central Metabolism